Glycogen biosynthesis in Bifidobacterium biavatii DSM 23969

Class: Glycan biosynthesis. Proteins placed by automatic annotation (unreviewed entries).

Member: glucose-1-phosphate adenylyltransferase (EC 2.7.7.27). Genes: glgC (BBIA_1768, A0A086ZVJ4)
  alpha-D-glucose 1-phosphate + ATP + H(+) = ADP-alpha-D-glucose + diphosphate [RHEA:12120]
Other members. Genes: glgB (BBIA_1679, A0A086ZUJ6)
